MapMan bin: Chromatin organisation > chromatin structure > structure modulation
Species: Magnolia biondii
Database: MapMan bin assignment (PLAZA 5.0)
Identifier: 12.1.4
Parent bin: Chromatin organisation > chromatin structure
Child terms with annotated genes: Chromatin organisation > chromatin structure > structure modulation > regulatory factor (DEK) (4)

Chromatin organisation > chromatin structure > structure modulation > regulatory factor (DEK) (4):
MBI16_g46682_MAGBIO MBI16_g22139_MAGBIO MBI19_g14894_MAGBIO MBI11_g13055_MAGBIO
